Phenylalanine metabolism - Nakamurella multipartita
KEGG pathway nml00360
Organism: Nakamurella multipartita (Prokaryotes > Bacteria > Actinomycetota > Nakamurella)
Projected from a reference pathway through KEGG orthologs, so not all of it need apply to this organism.
Class: Metabolism > Amino acid metabolism

Trans-cinnamate degradation, trans-cinnamate => acetyl-CoA (module M00545, complete in this genome):
(1) trans-Cinnamate => cis-3-(3-Carboxyethenyl)-3,5-cyclohexadiene-1,2-diol. trans-Cinnamate + Oxygen + NADH + H+ <=> cis-3-(3-Carboxyethenyl)-3,5-cyclohexadiene-1,2-diol + NAD+ (R06783, EC 1.14.12.19). Catalysed by 3-phenylpropionate/trans-cinnamate dioxygenase ferredoxin reductase component: Namu_0741, Namu_3641.
(2) cis-3-(3-Carboxyethenyl)-3,5-cyclohexadiene-1,2-diol => trans-2,3-Dihydroxycinnamate. Reaction R06785. No gene is listed for this step.
(3) From the substrate of step 1: trans-Cinnamate => trans-3-Hydroxycinnamate. Reaction R06781. No gene is listed for this step.
(4) trans-3-Hydroxycinnamate => trans-2,3-Dihydroxycinnamate. trans-3-Hydroxycinnamate + Oxygen + NADH + H+ <=> trans-2,3-Dihydroxycinnamate + H2O + NAD+ (R06787, EC 1.14.13.127). Catalysed by 3-(3-hydroxy-phenyl)propionate hydroxylase: Namu_1344.
(5) trans-2,3-Dihydroxycinnamate => 2-Hydroxy-6-ketononatrienedioate. trans-2,3-Dihydroxycinnamate + Oxygen <=> 2-Hydroxy-6-ketononatrienedioate (R06788, EC 1.13.11.16). Catalysed by 2,3-dihydroxyphenylpropionate 1,2-dioxygenase: Namu_1342.
(6) 2-Hydroxy-6-ketononatrienedioate => 2-Hydroxy-2,4-pentadienoate. 2-Hydroxy-6-ketononatrienedioate + H2O <=> 2-Hydroxy-2,4-pentadienoate + Fumarate (R06789, EC 3.7.1.14). Catalysed by 2-hydroxy-6-oxonona-2,4-dienedioate hydrolase: Namu_1343.
(7) 2-Hydroxy-2,4-pentadienoate => 4-Hydroxy-2-oxopentanoate. 2-Hydroxy-2,4-pentadienoate + H2O <=> 4-Hydroxy-2-oxopentanoate (R02601, EC 4.2.1.80). Catalysed by 2-keto-4-pentenoate hydratase: Namu_4085.
(8) 4-Hydroxy-2-oxopentanoate => Acetaldehyde. Acetaldehyde + Pyruvate <=> 4-Hydroxy-2-oxopentanoate (R00750, EC 4.1.3.39). Catalysed by 4-hydroxy 2-oxovalerate aldolase: Namu_4081.
(9) Acetaldehyde <=> Acetyl-CoA. Acetaldehyde + CoA + NAD+ <=> Acetyl-CoA + NADH + H+ (R00228, EC 1.2.1.10). Catalysed by acetaldehyde dehydrogenase: Namu_4082.

Phenylacetate degradation, phenylaxetate => acetyl-CoA/succinyl-CoA (module M00878, partly present):
(1) Phenylacetic acid => Phenylacetyl-CoA. Reaction R02539. No gene is listed for this step.
(2) Phenylacetyl-CoA => 2-(1,2-Epoxy-1,2-dihydrophenyl)acetyl-CoA. Phenylacetyl-CoA + Oxygen + NADPH + H+ <=> 2-(1,2-Epoxy-1,2-dihydrophenyl)acetyl-CoA + H2O + NADP+ (R09838, EC 1.14.13.149). Catalysed by ring-1,2-phenylacetyl-CoA epoxidase subunit PaaA: Namu_2491; ring-1,2-phenylacetyl-CoA epoxidase subunit PaaB: Namu_2490; ring-1,2-phenylacetyl-CoA epoxidase subunit PaaC: Namu_2489; ring-1,2-phenylacetyl-CoA epoxidase subunit PaaD: Namu_2488; ring-1,2-phenylacetyl-CoA epoxidase subunit PaaE: Namu_2487.
(3) 2-(1,2-Epoxy-1,2-dihydrophenyl)acetyl-CoA <=> 2-Oxepin-2(3H)-ylideneacetyl-CoA (R09837, EC 5.3.3.18). Catalysed by 2-(1,2-epoxy-1,2-dihydrophenyl)acetyl-CoA isomerase: Namu_2150.
(4) 2-Oxepin-2(3H)-ylideneacetyl-CoA => 3-Oxo-5,6-dehydrosuberyl-CoA semialdehyde. 2-Oxepin-2(3H)-ylideneacetyl-CoA + H2O <=> 3-Oxo-5,6-dehydrosuberyl-CoA semialdehyde (R09836, EC 3.3.2.12). Catalysed by oxepin-CoA hydrolase / 3-oxo-5,6-dehydrosuberyl-CoA semialdehyde dehydrogenase: Namu_2485.
(5) 3-Oxo-5,6-dehydrosuberyl-CoA semialdehyde => 3-Oxo-5,6-dehydrosuberyl-CoA. 3-Oxo-5,6-dehydrosuberyl-CoA semialdehyde + NADP+ + H2O <=> 3-Oxo-5,6-dehydrosuberyl-CoA + NADPH + H+ (R09820, EC 1.2.1.91). Catalysed by oxepin-CoA hydrolase / 3-oxo-5,6-dehydrosuberyl-CoA semialdehyde dehydrogenase: Namu_2485.
(6) 3-Oxo-5,6-dehydrosuberyl-CoA => 5-Carboxy-2-pentenoyl-CoA. 3-Oxo-5,6-dehydrosuberyl-CoA + CoA <=> 5-Carboxy-2-pentenoyl-CoA + Acetyl-CoA (R09839, EC 2.3.1.223). Catalysed by 2-(1,2-epoxy-1,2-dihydrophenyl)acetyl-CoA isomerase: Namu_2150.
(7) 5-Carboxy-2-pentenoyl-CoA => (3S)-3-Hydroxyadipyl-CoA. Reaction R06942. No gene is listed for this step.
(8) (3S)-3-Hydroxyadipyl-CoA => 3-Oxoadipyl-CoA. (3S)-3-Hydroxyadipyl-CoA + NAD+ <=> 3-Oxoadipyl-CoA + NADH + H+ (R06941, EC 1.1.1.157). Catalysed by 3-hydroxybutyryl-CoA dehydrogenase: Namu_0872, Namu_2482.
(9) 3-Oxoadipyl-CoA => Succinyl-CoA. Reaction R00829. No gene is listed for this step.

Further reactions:
3-(2,3-Dihydroxyphenyl)propanoate => 2-Hydroxy-6-oxonona-2,4-diene-1,9-dioate. 3-(2,3-Dihydroxyphenyl)propanoate + Oxygen <=> 2-Hydroxy-6-oxonona-2,4-diene-1,9-dioate (R04376, EC 1.13.11.16). Catalysed by 2,3-dihydroxyphenylpropionate 1,2-dioxygenase: Namu_1342.
2-Hydroxy-6-oxonona-2,4-diene-1,9-dioate => Succinate + 2-Hydroxy-2,4-pentadienoate. 2-Hydroxy-2,4-pentadienoate + Succinate <=> 2-Hydroxy-6-oxonona-2,4-diene-1,9-dioate + H2O (R02603, EC 3.7.1.14). Catalysed by 2-hydroxy-6-oxonona-2,4-dienedioate hydrolase: Namu_1343.
3-(3-Hydroxyphenyl)propanoic acid => 3-(2,3-Dihydroxyphenyl)propanoate. 3-(3-Hydroxyphenyl)propanoic acid + Oxygen + NADH + H+ <=> 3-(2,3-Dihydroxyphenyl)propanoate + H2O + NAD+ (R06786, EC 1.14.13.127). Catalysed by 3-(3-hydroxy-phenyl)propionate hydroxylase: Namu_1344.
Phenylpropanoate => cis-3-(Carboxy-ethyl)-3,5-cyclo-hexadiene-1,2-diol. Phenylpropanoate + Oxygen + NADH + H+ <=> cis-3-(Carboxy-ethyl)-3,5-cyclo-hexadiene-1,2-diol + NAD+ (R06782, EC 1.14.12.19). Catalysed by 3-phenylpropionate/trans-cinnamate dioxygenase ferredoxin reductase component: Namu_0741, Namu_3641.
Phenylacetyl-CoA => Phenylacetic acid. Phenylacetyl-CoA + H2O <=> Phenylacetic acid + CoA (R09840, EC 3.1.2.-). Catalysed by acyl-CoA thioesterase: Namu_2481.
Phenylpyruvate <=> L-Phenylalanine. L-Phenylalanine + 2-Oxoglutarate <=> Phenylpyruvate + L-Glutamate (R00694, EC 2.6.1.1, 2.6.1.9). Catalysed by aspartate aminotransferase: Namu_1011; histidinol-phosphate aminotransferase: Namu_0303, Namu_3162.
Phenylpyruvate => 2-Hydroxyphenylacetate. Phenylpyruvate + Oxygen <=> 2-Hydroxyphenylacetate + CO2 (R01372, EC 1.13.11.27). Catalysed by 4-hydroxyphenylpyruvate dioxygenase: Namu_0528.
2-Phenylacetamide => Phenylacetic acid. 2-Phenylacetamide + H2O <=> Phenylacetic acid + Ammonia (R02540, EC 3.5.1.4). Catalysed by amidase: Namu_4870.
L-Phenylalanine => 2-Phenylacetamide. L-Phenylalanine + Oxygen <=> 2-Phenylacetamide + CO2 (R00698, EC 1.11.1.21). Catalysed by catalase-peroxidase: Namu_3813.
Phenethylamine <=> Phenylacetaldehyde. Phenethylamine + Oxygen + H2O <=> Phenylacetaldehyde + Ammonia + Hydrogen peroxide (R02613, EC 1.4.3.21). Catalysed by primary-amine oxidase: Namu_4963.

Modules complete in this genome:
Trans-cinnamate degradation, trans-cinnamate => acetyl-CoA (M00545)
